Organism: Lodderomyces orthopsilosis Co 90-125. Proteins placed by automatic annotation (unreviewed entries).

Sub-pathway: (R)-lactate from methylglyoxal
Step 1 of 2: lactoylglutathione lyase (EC 4.4.1.5). Genes: CORT_0B06990 (H8X1K1)
  (R)-S-lactoylglutathione = methylglyoxal + glutathione [RHEA:19069]
Step 2 of 2: hydroxyacylglutathione hydrolase (EC 3.1.2.6). Genes: CORT_0C06460 (H8X468)
  an S-(2-hydroxyacyl)glutathione + H2O = a 2-hydroxy carboxylate + glutathione + H(+) [RHEA:21864]

Pathway: methylglyoxal degradation (secondary metabolite metabolism) in Lodderomyces orthopsilosis Co 90-125.
